A KEGG organism pathway
Organism: Lactobacillus amylovorus 30SC (Prokaryotes > Bacteria > Bacilli > Lactobacillus)
Projected from a reference pathway through KEGG orthologs, so not all of it need apply to this organism.

## Reactions
1-Hydroxymethylnaphthalene => 1-Naphthaldehyde. 1-Hydroxymethylnaphthalene + NAD+ <=> 1-Naphthaldehyde + NADH + H+ (R06917, EC 1.1.1.1). Catalysed by acetaldehyde dehydrogenase / alcohol dehydrogenase: LAC30SC_02385.
(2-Naphthyl)methanol => 2-Naphthaldehyde. (2-Naphthyl)methanol + NAD+ <=> 2-Naphthaldehyde + NADH + H+ (R06927, EC 1.1.1.1). Catalysed by acetaldehyde dehydrogenase / alcohol dehydrogenase: LAC30SC_02385.

This pathway is Naphthalene degradation - Lactobacillus amylovorus 30SC.
KEGG pathway lai00626
Class: Metabolism > Xenobiotics biodegradation and metabolism
